One subsystem of AGORA2 Bacillus simplex ERR2221243, a genome-scale metabolic model of Bacillus simplex ERR2221243, version 2.01: 11 reactions and 11 genes.

1. Erythrose 4-phosphate dehydrogenase, EC 1.2.1.72
   D-Erythrose 4-phosphate + H2O + NAD+ <-> 4-Phospho-D-erythronate + 2 H+ + NADH  (cytosol)
   Genes: ERR2221243.contigs.RAST.CDS.3446 or ERR2221243.contigs.RAST.CDS.3833

2. Pyridoxine biosynthesis glutamine amidotransferase, EC 2.4.2.-
   Glyceraldehyde 3-phosphate + L-glutamine + D-ribulose 5-phosphate(2-) -> L-glutamate + 3 H2O + H+ + phosphate + Pyridoxal 5-phosphate  (cytosol)
   Genes: ERR2221243.contigs.RAST.CDS.5552 or ERR2221243.contigs.RAST.CDS.5551

3. O-Phospho-4-hydroxy-L-threonine:2-oxoglutarate aminotransferase, EC 2.6.1.52
   L-glutamate + 2-Oxo-3-hydroxy-4-phosphobutanoate <-> 2-Oxoglutarate + O-Phospho-4-hydroxy-L-threonine  (cytosol)
   Genes: ERR2221243.contigs.RAST.CDS.2173

4. 4-Hydroxy-L-threonine synthase, EC 4.2.3.1
   H2O + O-Phospho-4-hydroxy-L-threonine -> 4-Hydroxy-L-threonine + phosphate  (cytosol)
   Genes: ERR2221243.contigs.RAST.CDS.3723 or ERR2221243.contigs.RAST.CDS.4363

5. NAD-dependent threonine 4-phosphate dehydrogenase, EC 1.1.1.262
   NAD+ + O-Phospho-4-hydroxy-L-threonine <-> 2-Amino-3-oxo-4-phosphonooxybutyrate + H+ + NADH  (cytosol)
   Genes: ERR2221243.contigs.RAST.CDS.3396

6. Pyridoxamine Kinase, EC 2.7.1.35
   ATP + Pyridoxamine -> ADP + H+ + Pyridoxamine 5-phosphate  (cytosol)
   Genes: ERR2221243.contigs.RAST.CDS.256

7. Pyridoxamine 5-Phosphate Oxidase, EC 1.4.3.5
   H2O + O2 + Pyridoxamine 5-phosphate -> Hydrogen peroxide + Ammonium + Pyridoxal 5-phosphate  (cytosol)
   Genes: ERR2221243.contigs.RAST.CDS.3359 or ERR2221243.contigs.RAST.CDS.3361

8. Pyridoxal Kinase, EC 2.7.1.35
   ATP + Pyridoxal -> ADP + H+ + Pyridoxal 5-phosphate  (cytosol)
   Genes: ERR2221243.contigs.RAST.CDS.256

9. Pyridoxine Kinase, EC 2.7.1.35
   ATP + Pyridoxine -> ADP + H+ + Pyridoxine 5-phosphate  (cytosol)
   Genes: ERR2221243.contigs.RAST.CDS.256

10. Pyridoxine 5-Phosphate Oxidase, EC 1.4.3.5
   O2 + Pyridoxine 5-phosphate -> Hydrogen peroxide + Pyridoxal 5-phosphate  (cytosol)
   Genes: ERR2221243.contigs.RAST.CDS.3359 or ERR2221243.contigs.RAST.CDS.3361

11. pyridoxine 5-phosphate oxidase (anaerboic, EC 1.4.3.5
   NAD+ + Pyridoxine 5-phosphate -> H+ + NADH + Pyridoxal 5-phosphate  (cytosol)

Subsystem: Vitamin B6 metabolism